Organism: Eudyptula minor. Proteins placed by automatic annotation (unreviewed entries).

Sub-pathway: (S)-3-hydroxy-3-methylglutaryl-CoA from 3-isovaleryl-CoA
Step 1 of 3: isovaleryl-CoA dehydrogenase (EC 1.3.8.4); short-chain acyl-CoA dehydrogenase (EC 1.3.8.1). Genes: IVD (FQV19_0010787, A0A8J4IU24)
  3-methylbutanoyl-CoA + oxidized [electron-transfer flavoprotein] + H(+) = 3-methylbut-2-enoyl-CoA + reduced [electron-transfer flavoprotein] [RHEA:12276]
  pentanoyl-CoA + oxidized [electron-transfer flavoprotein] + H(+) = (2E)-pentenoyl-CoA + reduced [electron-transfer flavoprotein] [RHEA:43456]
  hexanoyl-CoA + oxidized [electron-transfer flavoprotein] + H(+) = (2E)-hexenoyl-CoA + reduced [electron-transfer flavoprotein] [RHEA:43464]
  butanoyl-CoA + oxidized [electron-transfer flavoprotein] + H(+) = (2E)-butenoyl-CoA + reduced [electron-transfer flavoprotein] [RHEA:24004]
Step 2 of 3: methylcrotonoyl-CoA carboxylase (EC 6.4.1.4). Genes: Mccc2_0 (FQV19_0005684, A0A8J4JDS7), Mccc2_1 (FQV19_0016633, A0A8J4KB61)
  3-methylbut-2-enoyl-CoA + hydrogencarbonate + ATP = 3-methyl-(2E)-glutaconyl-CoA + ADP + phosphate + H(+) [RHEA:13589]

Pathway: L-leucine degradation (amino-acid degradation) in Eudyptula minor.
